EMBL GEMs Halanaerobium praevalens DSM 2228: Cell Envelope Biosynthesis
Organism: Halanaerobium praevalens DSM 2228
90 reactions and 28 genes.
The model file names no subsystems; reactions are grouped by the subsystem or pathway that their identifiers have in BiGG, VMH, KEGG or MetaCyc, so a group may be only a fragment of its pathway.

reaction | equation | compartment | EC | gene rule | PMID
3OAR40: 3-oxoacyl-[acyl-carrier-protein] reductase (n-C4:0) | Acetoacetyl-ACP + H+ + NADPH <-> (3R)-3-Hydroxyacyl-[acyl-carrier protein] + NADP+ | cytosol | 1.1.1.100 | WP_014552965.1 | -
3HAD40: 3-hydroxyacyl-[acyl-carrier-protein] dehydratase (n-C4:0) | (3R)-3-Hydroxyacyl-[acyl-carrier protein] -> But-2-enoyl-[acyl-carrier protein] + H2O | cytosol | 4.2.1.58 | WP_014554086.1 | -
EAR40x: Enoyl-[acyl-carrier-protein] reductase (NADH) (n-C4:0) | But-2-enoyl-[acyl-carrier protein] + H+ + NADH -> Butyryl-ACP (n-C4:0ACP) + NAD+ | cytosol | 2.3.1.- | WP_014552964.1 | -
3OAS60: 3-oxoacyl-[acyl-carrier-protein] synthase (n-C6:0) | Butyryl-ACP (n-C4:0ACP) + H+ + Malonyl-[acyl-carrier protein] -> 3-Oxohexanoyl-[acyl-carrier protein] + Acyl carrier protein + CO2 | cytosol | 2.3.1.86 | WP_014553417.1 or WP_014553419.1 | -
3OAR60: 3-oxoacyl-[acyl-carrier-protein] reductase (n-C6:0) | 3-Oxohexanoyl-[acyl-carrier protein] + H+ + NADPH <-> (R)-3-Hydroxyhexanoyl-[acyl-carrier protein] + NADP+ | cytosol | 2.3.1.86 | WP_014552965.1 | -
3HAD60: 3-hydroxyacyl-[acyl-carrier-protein] dehydratase (n-C6:0) | (R)-3-Hydroxyhexanoyl-[acyl-carrier protein] -> H2O + Trans-Hex-2-enoyl-[acyl-carrier protein] | cytosol | 4.2.1.59 | WP_014554086.1 | -
EAR60x: Enoyl-[acyl-carrier-protein] reductase (NADH) (n-C6:0) | H+ + NADH + Trans-Hex-2-enoyl-[acyl-carrier protein] -> Hexanoyl-ACP (n-C6:0ACP) + NAD+ | cytosol | 2.3.1.- | WP_014552964.1 | -
3OAS80: 3-oxoacyl-[acyl-carrier-protein] synthase (n-C8:0) | H+ + Hexanoyl-ACP (n-C6:0ACP) + Malonyl-[acyl-carrier protein] -> 3-Oxooctanoyl-[acyl-carrier protein] + Acyl carrier protein + CO2 | cytosol | 2.3.1.86 | WP_014553417.1 or WP_014553419.1 | -
3OAR80: 3-oxoacyl-[acyl-carrier-protein] reductase (n-C8:0) | 3-Oxooctanoyl-[acyl-carrier protein] + H+ + NADPH <-> (R)-3-Hydroxyoctanoyl-[acyl-carrier protein] + NADP+ | cytosol | 2.3.1.86 | WP_014552965.1 | -
3HAD80: 3-hydroxyacyl-[acyl-carrier-protein] dehydratase (n-C8:0) | (R)-3-Hydroxyoctanoyl-[acyl-carrier protein] -> H2O + Trans-Oct-2-enoyl-[acyl-carrier protein] | cytosol | 4.2.1.59 | WP_014554086.1 | -
EAR80x: Enoyl-[acyl-carrier-protein] reductase (NADH) (n-C8:0) | H+ + NADH + Trans-Oct-2-enoyl-[acyl-carrier protein] -> NAD+ + Octanoyl-ACP (n-C8:0ACP) | cytosol | 2.3.1.- | WP_014552964.1 | -
3OAS100: 3-oxoacyl-[acyl-carrier-protein] synthase (n-C10:0) | H+ + Malonyl-[acyl-carrier protein] + Octanoyl-ACP (n-C8:0ACP) -> 3-Oxodecanoyl-[acyl-carrier protein] + Acyl carrier protein + CO2 | cytosol | 2.3.1.86 | WP_014553417.1 or WP_014553419.1 | -
3OAR100: 3-oxoacyl-[acyl-carrier-protein] reductase (n-C10:0) | 3-Oxodecanoyl-[acyl-carrier protein] + H+ + NADPH <-> (R)-3-Hydroxydecanoyl-[acyl-carrier protein] + NADP+ | cytosol | 2.3.1.86 | WP_014552965.1 | -
3HAD100: 3-hydroxyacyl-[acyl-carrier-protein] dehydratase (n-C10:0) | (R)-3-Hydroxydecanoyl-[acyl-carrier protein] -> H2O + Trans-Dec-2-enoyl-[acyl-carrier protein] | cytosol | 4.2.1.59 | WP_014554086.1 | -
EAR100x: Enoyl-[acyl-carrier-protein] reductase (NADH) (n-C10:0) | H+ + NADH + Trans-Dec-2-enoyl-[acyl-carrier protein] -> Decanoyl-ACP (n-C10:0ACP) + NAD+ | cytosol | 2.3.1.- | WP_014552964.1 | -
3OAS120: 3-oxoacyl-[acyl-carrier-protein] synthase (n-C12:0) | Decanoyl-ACP (n-C10:0ACP) + H+ + Malonyl-[acyl-carrier protein] -> 3-Oxododecanoyl-[acyl-carrier protein] + Acyl carrier protein + CO2 | cytosol | 2.3.1.86 | WP_014553417.1 or WP_014553419.1 | -
3OAR120: 3-oxoacyl-[acyl-carrier-protein] reductase (n-C12:0) | 3-Oxododecanoyl-[acyl-carrier protein] + H+ + NADPH <-> (R)-3-Hydroxydodecanoyl-[acyl-carrier protein] + NADP+ | cytosol | 2.3.1.86 | WP_014552965.1 | -
3HAD120: 3-hydroxyacyl-[acyl-carrier-protein] dehydratase (n-C12:0) | (R)-3-Hydroxydodecanoyl-[acyl-carrier protein] -> H2O + Trans-Dodec-2-enoyl-[acyl-carrier protein] | cytosol | 4.2.1.59 | WP_014554086.1 | -
EAR120x: Enoyl-[acyl-carrier-protein] reductase (NADH) (n-C12:0) | H+ + NADH + Trans-Dodec-2-enoyl-[acyl-carrier protein] -> Dodecanoyl-ACP (n-C12:0ACP) + NAD+ | cytosol | 2.3.1.- | WP_014552964.1 | -
3OAS140: 3-oxoacyl-[acyl-carrier-protein] synthase (n-C14:0) | Dodecanoyl-ACP (n-C12:0ACP) + H+ + Malonyl-[acyl-carrier protein] -> 3-Oxotetradecanoyl-[acyl-carrier protein] + Acyl carrier protein + CO2 | cytosol | 2.3.1.86 | WP_014553417.1 or WP_014553419.1 | -
3OAR140: 3-oxoacyl-[acyl-carrier-protein] reductase (n-C14:0) | 3-Oxotetradecanoyl-[acyl-carrier protein] + H+ + NADPH <-> (R)-3-Hydroxytetradecanoyl-[acyl-carrier protein] + NADP+ | cytosol | 2.3.1.86 | WP_014552965.1 | -
3HAD140: 3-hydroxyacyl-[acyl-carrier-protein] dehydratase (n-C14:0) | (R)-3-Hydroxytetradecanoyl-[acyl-carrier protein] -> H2O + Trans-Tetradec-2-enoyl-[acyl-carrier protein] | cytosol | 4.2.1.59 | WP_014554086.1 | -
EAR140x: Enoyl-[acyl-carrier-protein] reductase (NADH) (n-C14:0) | H+ + NADH + Trans-Tetradec-2-enoyl-[acyl-carrier protein] -> Myristoyl-ACP (n-C14:0ACP) + NAD+ | cytosol | 2.3.1.- | WP_014552964.1 | -
3OAS160: 3-oxoacyl-[acyl-carrier-protein] synthase (n-C16:0) | H+ + Malonyl-[acyl-carrier protein] + Myristoyl-ACP (n-C14:0ACP) -> 3-Oxohexadecanoyl-[acyl-carrier protein] + Acyl carrier protein + CO2 | cytosol | 2.3.1.86 | WP_014553417.1 or WP_014553419.1 | -
3OAR160: 3-oxoacyl-[acyl-carrier-protein] reductase (n-C16:0) | 3-Oxohexadecanoyl-[acyl-carrier protein] + H+ + NADPH <-> R-3-hydroxypalmitoyl-[acyl-carrier protein] + NADP+ | cytosol | 2.3.1.86 | WP_014552965.1 | -
3HAD160: 3-hydroxyacyl-[acyl-carrier-protein] dehydratase (n-C16:0) | R-3-hydroxypalmitoyl-[acyl-carrier protein] -> H2O + Trans-Hexadec-2-enoyl-[acyl-carrier protein] | cytosol | 4.2.1.59 | WP_014554086.1 | -
EAR160x: Enoyl-[acyl-carrier-protein] reductase (NADH) (n-C16:0) | H+ + NADH + Trans-Hexadec-2-enoyl-[acyl-carrier protein] -> NAD+ + Palmitoyl-ACP (n-C16:0ACP) | cytosol | 1.3.1.9 | WP_014552964.1 | -
3OAS180: 3-oxoacyl-[acyl-carrier-protein] synthase (n-C18:0) | H+ + Malonyl-[acyl-carrier protein] + Palmitoyl-ACP (n-C16:0ACP) -> 3-Oxooctadecanoyl-[acyl-carrier protein] + Acyl carrier protein + CO2 | cytosol | 2.3.1.41 | WP_014553417.1 or WP_014553419.1 | -
3OAR180: 3-oxoacyl-[acyl-carrier-protein] reductase (n-C18:0) | 3-Oxooctadecanoyl-[acyl-carrier protein] + H+ + NADPH <-> (R)-3-Hydroxyoctadecanoyl-[acyl-carrier protein] + NADP+ | cytosol | 1.1.1.100 | WP_014552965.1 | -
3HAD180: 3-hydroxyacyl-[acyl-carrier-protein] dehydratase (n-C18:0) | (R)-3-Hydroxyoctadecanoyl-[acyl-carrier protein] -> H2O + Trans-octadec-2-enoyl-[acyl-carrier protein] | cytosol | 4.2.1.61 | WP_014554086.1 | -
EAR180x: Enoyl-[acyl-carrier-protein] reductase (NADH) (n-C18:0) | H+ + NADH + Trans-octadec-2-enoyl-[acyl-carrier protein] -> NAD+ + Octadecanoyl-ACP (n-C18:0ACP) | cytosol | 1.3.1.9 | WP_014552964.1 | -
AACPS1: Acyl-[acyl-carrier-protein] synthetase (n-C14:0) | Acyl carrier protein + ATP + Tetradecanoate (n-C14:0) -> AMP + Myristoyl-ACP (n-C14:0ACP) + Diphosphate | cytosol | 6.2.1.20 | - | -
AACPS2: Acyl-[acyl-carrier-protein] synthetase  (n-C14:1) | Acyl carrier protein + ATP + Tetradecenoate (n-C14:1) -> AMP + Diphosphate + Cis-tetradec-7-enoyl-[acyl-carrier protein] (n-C14:1) | cytosol | 6.2.1.20 | - | -
3OAS161: 3-oxoacyl-[acyl-carrier-protein] synthase (n-C16:1) | H+ + Malonyl-[acyl-carrier protein] + Cis-tetradec-7-enoyl-[acyl-carrier protein] (n-C14:1) -> 3-oxo-cis-palm-9-eoyl-[acyl-carrier protein] + Acyl carrier protein + CO2 | cytosol | 2.3.1.41 | WP_014553417.1 or WP_014553419.1 | -
3OAR161: 3-oxoacyl-[acyl-carrier-protein] reductase (n-C16:1) | 3-oxo-cis-palm-9-eoyl-[acyl-carrier protein] + H+ + NADPH -> (R)-3-hydroxy-cis-palm-9-eoyl-[acyl-carrier protein] + NADP+ | cytosol | 1.1.1.100 | WP_014552965.1 | -
3HAD161: 3-hydroxyacyl-[acyl-carrier-protein] dehydratase (n-C16:1) | (R)-3-hydroxy-cis-palm-9-eoyl-[acyl-carrier protein] -> H2O + Trans-3-cis-9-palmitoleoyl-[acyl-carrier protein] | cytosol | 4.2.1.61 | WP_014554086.1 | -
EAR161x: Enoyl-[acyl-carrier-protein] reductase (NADH) (n-C16:1) | H+ + NADH + Trans-3-cis-9-palmitoleoyl-[acyl-carrier protein] -> Cis-hexadec-9-enoyl-[acyl-carrier protein] (n-C16:1) + NAD+ | cytosol | 1.3.1.9 | WP_014552964.1 | -
3OAS181: 3-oxoacyl-[acyl-carrier-protein] synthase (n-C18:1) | H+ + Cis-hexadec-9-enoyl-[acyl-carrier protein] (n-C16:1) + Malonyl-[acyl-carrier protein] -> 3-oxo-cis-vacc-11-enoyl-[acyl-carrier protein] + Acyl carrier protein + CO2 | cytosol | 2.3.1.179 | WP_014553417.1 or WP_014553419.1 | -
3OAR181: 3-oxoacyl-[acyl-carrier-protein] reductase (n-C18:1) | 3-oxo-cis-vacc-11-enoyl-[acyl-carrier protein] + H+ + NADPH -> (R)-3-hydroxy-cis-vacc-11-enoyl-[acyl-carrier protein] + NADP+ | cytosol | 1.1.1.100 | WP_014552965.1 | -
3HAD181: 3-hydroxyacyl-[acyl-carrier-protein] dehydratase (n-C18:1) | (R)-3-hydroxy-cis-vacc-11-enoyl-[acyl-carrier protein] -> H2O + Trans-3-cis-11-vacceoyl-[acyl-carrier protein] | cytosol | 4.2.1.61 | WP_014554086.1 | -
EAR181x: Enoyl-[acyl-carrier-protein] reductase (NADH) (n-C18:1) | H+ + NADH + Trans-3-cis-11-vacceoyl-[acyl-carrier protein] -> NAD+ + Cis-octadec-11-enoyl-[acyl-carrier protein] (n-C18:1) | cytosol | 1.3.1.9 | WP_014552964.1 | -
AACPS3: Acyl-[acyl-carrier-protein] synthetase  (n-C16:0) | Acyl carrier protein + ATP + Hexadecanoate (n-C16:0) -> AMP + Palmitoyl-ACP (n-C16:0ACP) + Diphosphate | cytosol | 6.2.1.20 | - | -
AACPS4: Acyl-[acyl-carrier-protein] synthetase  (n-C16:1) | Acyl carrier protein + ATP + Hexadecenoate (n-C16:1) -> AMP + Cis-hexadec-9-enoyl-[acyl-carrier protein] (n-C16:1) + Diphosphate | cytosol | - | - | -
AACPS5: Acyl-[acyl-carrier-protein] synthetase  (n-C18:1) | Acyl carrier protein + ATP + Octadecenoate (n-C18:1) -> AMP + Cis-octadec-11-enoyl-[acyl-carrier protein] (n-C18:1) + Diphosphate | cytosol | - | - | -
AACPS6: Acyl-[acyl-carrier-protein] synthetase  (n-C18:0) | Acyl carrier protein + ATP + Octadecanoate (n-C18:0) -> AMP + Octadecanoyl-ACP (n-C18:0ACP) + Diphosphate | cytosol | 6.2.1.20 | - | -
AACPS7: Acyl-[acyl-carrier-protein] synthetase  (n-C12:0) | Acyl carrier protein + ATP + Dodecanoate (n-C12:0) -> AMP + Dodecanoyl-ACP (n-C12:0ACP) + Diphosphate | cytosol | 6.2.1. | - | -
T2DECAI: Trans-2-decenoyl-ACP isomerase | Trans-Dec-2-enoyl-[acyl-carrier protein] <-> Cis-dec-3-enoyl-[acyl-carrier protein] (n-C10:1) | cytosol | - | WP_014554086.1 | -
3OAS121: 3-oxoacyl-[acyl-carrier-protein] synthase (n-C12:1) | Cis-dec-3-enoyl-[acyl-carrier protein] (n-C10:1) + H+ + Malonyl-[acyl-carrier protein] -> 3-oxo-cis-dodec-5-enoyl-[acyl-carrier protein] + Acyl carrier protein + CO2 | cytosol | 2.3.1.41 | WP_014553417.1 or WP_014553419.1 | -
3OAR121: 3-oxoacyl-[acyl-carrier-protein] reductase (n-C12:1) | 3-oxo-cis-dodec-5-enoyl-[acyl-carrier protein] + H+ + NADPH -> (R)-3-hydroxy-cis-dodec-5-enoyl-[acyl-carrier protein] + NADP+ | cytosol | 1.1.1.100 | WP_014552965.1 | -
3HAD121: 3-hydroxyacyl-[acyl-carrier-protein] dehydratase (n-C12:1) | (R)-3-hydroxy-cis-dodec-5-enoyl-[acyl-carrier protein] -> H2O + Trans-3-cis-5-dodecenoyl-[acyl-carrier protein] | cytosol | 4.2.1.61 | WP_014554086.1 | -
EAR121x: Enoyl-[acyl-carrier-protein] reductase (NADH) (n-C12:1) | H+ + NADH + Trans-3-cis-5-dodecenoyl-[acyl-carrier protein] -> Cis-dodec-5-enoyl-[acyl-carrier protein] (n-C12:1) + NAD+ | cytosol | 1.3.1.9 | WP_014552964.1 | -
3OAS141: 3-oxoacyl-[acyl-carrier-protein] synthase (n-C14:1) | Cis-dodec-5-enoyl-[acyl-carrier protein] (n-C12:1) + H+ + Malonyl-[acyl-carrier protein] -> 3-oxo-cis-myristol-7-eoyl-[acyl-carrier protein] + Acyl carrier protein + CO2 | cytosol | 2.3.1.41 | WP_014553417.1 or WP_014553419.1 | -
3OAR141: 3-oxoacyl-[acyl-carrier-protein] reductase (n-C14:1) | 3-oxo-cis-myristol-7-eoyl-[acyl-carrier protein] + H+ + NADPH -> (R)-3-hydroxy-cis-myristol-7-eoyl-[acyl-carrier protein] + NADP+ | cytosol | 1.1.1.100 | WP_014552965.1 | -
3HAD141: 3-hydroxyacyl-[acyl-carrier-protein] dehydratase (n-C14:1) | (R)-3-hydroxy-cis-myristol-7-eoyl-[acyl-carrier protein] -> H2O + Trans-3-cis-7-myristoleoyl-[acyl-carrier protein] | cytosol | 4.2.1.61 | WP_014554086.1 | -
EAR141x: Enoyl-[acyl-carrier-protein] reductase (NADH) (n-C14:1) | H+ + NADH + Trans-3-cis-7-myristoleoyl-[acyl-carrier protein] -> NAD+ + Cis-tetradec-7-enoyl-[acyl-carrier protein] (n-C14:1) | cytosol | 1.3.1.9 | WP_014552964.1 | -
ALAALAr: D-alanine-D-alanine ligase (reversible) | 2 D-Alanine + ATP <-> ADP + D-Alanyl-D-alanine + H+ + Phosphate | cytosol | 6.3.2.4 | WP_014552895.1 | -
UGMDDS: UDP-N-acetylmuramoyl-L-alanyl-D-glutamyl-meso-2,6-diaminopimeloyl-D-alanyl-D-alanine synthetase | D-Alanyl-D-alanine + ATP + UDP-N-acetylmuramoyl-L-alanyl-D-gamma-glutamyl-meso-2,6-diaminopimelate -> ADP + H+ + Phosphate + UDP-N-acetylmuramoyl-L-alanyl-D-glutamyl-meso-2,6-diaminopimeloyl-D-alanyl-D-alanine | cytosol | 6.3.2.10 | WP_014552902.1 | -
PAPPT3: Phospho-N-acetylmuramoyl-pentapeptide-transferase (meso-2,6-diaminopimelate) | Undecaprenyl phosphate + UDP-N-acetylmuramoyl-L-alanyl-D-glutamyl-meso-2,6-diaminopimeloyl-D-alanyl-D-alanine -> Undecaprenyl-diphospho-N-acetylmuramoyl-L-alanyl-D-glutamyl-meso-2,6-diaminopimeloyl-D-alanyl-D-alanine + UMP | cytosol | 2.7.8.13 | WP_014552903.1 | -
UAGPT3: UDP-N-acetylglucosamine-N-acetylmuramyl-(pentapeptide)pyrophosphoryl-undecaprenol N-acetylglucosamine transferase | UDP-N-acetyl-D-glucosamine + Undecaprenyl-diphospho-N-acetylmuramoyl-L-alanyl-D-glutamyl-meso-2,6-diaminopimeloyl-D-alanyl-D-alanine -> H+ + Undecaprenyl-diphospho-N-acetylmuramoyl-(N-acetylglucosamine)-L-ala-D-glu-meso-2,6-diaminopimeloyl-D-ala-D-ala + UDP | cytosol | 2.4.1.227 | WP_014552906.1 | -
ETHAAL: Ethanolamine ammonia-lyase | Ethanolamine -> Acetaldehyde + Ammonium | cytosol | 4.3.1.7 | WP_014552467.1 and WP_014552468.1 | -
FACOAE140: Fatty-acid-CoA thioesterase (tetradecanoate) | H2O + Tetradecanoyl-CoA (n-C14:0CoA) -> CoA + H+ + Tetradecanoate (n-C14:0) | cytosol | 3.1.2.2 | - | -
FACOAE160: Fatty-acid-CoA thioesterase (hexadecanoate) | H2O + Palmitoyl-CoA (n-C16:0CoA) -> CoA + H+ + Hexadecanoate (n-C16:0) | cytosol | 3.1.2.22 | - | -
FACOAE181: Fatty-acid-CoA thioesterase (octadecenoate) | H2O + Octadecenoyl-CoA (n-C18:1CoA) -> CoA + H+ + Octadecenoate (n-C18:1) | cytosol | - | - | -
FACOAE60: Fatty-acid-CoA thioesterase (hexanoate) | H2O + Hexanoyl-CoA (n-C6:0CoA) -> CoA + H+ + Hexanoate (n-C6:0) | cytosol | - | - | -
FACOAL141t2pp: Fatty-acid-CoA ligase (tetradecenoate transport via vectoral Co-A coupling) | ATP [cytosol] + CoA [cytosol] + H+ [periplasm] + Tetradecenoate (n-C14:1) [periplasm] -> AMP [cytosol] + H+ [cytosol] + Diphosphate [cytosol] + Tetradecenoyl-CoA (n-C14:1CoA) [cytosol] | several | - | - | -
FACOAE141: Fatty-acid-CoA thioesterase (tetradecenoate) | H2O + Tetradecenoyl-CoA (n-C14:1CoA) -> CoA + H+ + Tetradecenoate (n-C14:1) | cytosol | - | - | -
FACOAL161t2pp: Fatty-acid-CoA ligase (hexadecenoate transport via vectoral Co-A coupling) | ATP [cytosol] + CoA [cytosol] + H+ [periplasm] + Hexadecenoate (n-C16:1) [periplasm] -> AMP [cytosol] + H+ [cytosol] + Hexadecenoyl-CoA (n-C16:1CoA) [cytosol] + Diphosphate [cytosol] | several | - | - | -
FACOAE161: Fatty-acid-CoA thioesterase (hexadecenoate) | H2O + Hexadecenoyl-CoA (n-C16:1CoA) -> CoA + H+ + Hexadecenoate (n-C16:1) | cytosol | - | - | -
G1PACT: Glucosamine-1-phosphate N-acetyltransferase | Acetyl-CoA + D-Glucosamine 1-phosphate -> N-Acetyl-D-glucosamine 1-phosphate + CoA + H+ | cytosol | 2.3.1.157 | WP_014553893.1 | -
UAGDP: UDP-N-acetylglucosamine diphosphorylase | N-Acetyl-D-glucosamine 1-phosphate + H+ + UTP -> Diphosphate + UDP-N-acetyl-D-glucosamine | cytosol | 2.7.7.23 | WP_014553893.1 | -
UAGCVT: UDP-N-acetylglucosamine 1-carboxyvinyltransferase | Phosphoenolpyruvate + UDP-N-acetyl-D-glucosamine -> Phosphate + UDP-N-acetyl-3-O-(1-carboxyvinyl)-D-glucosamine | cytosol | 2.5.1.7 | WP_014554099.1 | -
UAPGR: UDP-N-acetylenolpyruvoylglucosamine reductase | H+ + NADPH + UDP-N-acetyl-3-O-(1-carboxyvinyl)-D-glucosamine -> NADP+ + UDP-N-acetylmuramate | cytosol | 1.3.1.98 | WP_014553952.1 | -
UAMAS: UDP-N-acetylmuramoyl-L-alanine synthetase | L-Alanine + ATP + UDP-N-acetylmuramate -> ADP + H+ + Phosphate + UDP-N-acetylmuramoyl-L-alanine | cytosol | 6.3.2.8 | WP_014552907.1 | -
UAMAGS: UDP-N-acetylmuramoyl-L-alanyl-D-glutamate synthetase | ATP + D-Glutamate + UDP-N-acetylmuramoyl-L-alanine -> ADP + H+ + Phosphate + UDP-N-acetylmuramoyl-L-alanyl-D-glutamate | cytosol | 6.3.2.9 | WP_014552904.1 | -
UAAGDS: UDP-N-acetylmuramoyl-L-alanyl-D-glutamyl-meso-2,6-diaminopimelate synthetase | Meso-2,6-Diaminoheptanedioate + ATP + UDP-N-acetylmuramoyl-L-alanyl-D-glutamate -> ADP + H+ + Phosphate + UDP-N-acetylmuramoyl-L-alanyl-D-gamma-glutamyl-meso-2,6-diaminopimelate | cytosol | 6.3.2.13 | WP_014552901.1 | -
GALUi: UTP-glucose-1-phosphate uridylyltransferase (irreversible) | D-Glucose 1-phosphate + H+ + UTP -> Diphosphate + UDPglucose | cytosol | 2.7.7.9 | WP_014554066.1 | -
UDPGD: UDPglucose 6-dehydrogenase | H2O + 2 NAD+ + UDPglucose -> 3 H+ + 2 NADH + UDP-D-glucuronate | cytosol | 1.1.1.22 | WP_014554211.1 | -
GF6PTA: Glutamine-fructose-6-phosphate transaminase | D-Fructose 6-phosphate + L-Glutamine -> D-Glucosamine 6-phosphate + L-Glutamate | cytosol | 2.6.1.16 | WP_014553790.1 | -
PGAMT: Phosphoglucosamine mutase | D-Glucosamine 1-phosphate <-> D-Glucosamine 6-phosphate | cytosol | 5.4.2.10 | WP_014553791.1 | -
GLUR: Glutamate racemase | D-Glutamate <-> L-Glutamate | cytosol | 5.1.1.3 | WP_014552256.1 or WP_014552802.1 | -
MDDCP1ex: Murein D,D-carboxypeptidase (murein5px4p) (periplasm) | H2O + Two disacharide linked murein units, pentapeptide crosslinked tetrapeptide (A2pm->D-ala) (middle of chain) -> D-Alanine + Two disacharide linked murein units, tetrapeptide corsslinked tetrapeptide (A2pm->D-ala) (middle of chain) | extracellular space | 3.4.16.4 | WP_014553886.1 | -
MDDCP2ex: Murein D,D-carboxypeptidase (murein5px4px4p) (periplasm) | H2O + Three disacharide linked murein units (pentapeptide crosslinked tetrapeptide (A2pm->D-ala) tetrapeptide corsslinked tetrapeptide (A2pm->D-ala)) (middle of chain) -> D-Alanine + Three disacharide linked murein units (tetrapeptide crosslinked tetrapeptide (A2pm->D-ala) & tetrapeptide corsslinked tetrapeptide (A2pm->D-ala)) (middle of chain) | extracellular space | 3.4.16.4 | WP_014553886.1 | -
MDDCP3ex: Murein D,D-carboxypeptidase (murein5p5p) (periplasm) | H2O + Two linked disacharide pentapeptide murein units (uncrosslinked, middle of chain) -> D-Alanine + Two linked disacharide pentapeptide and tetrapeptide murein units (uncrosslinked, middle of chain) | extracellular space | 3.4.16.4 | WP_014553886.1 | -
MDDCP4ex: Murein D,D-carboxypeptidase (murein5p4p) (periplasm) | H2O + Two linked disacharide pentapeptide and tetrapeptide murein units (uncrosslinked, middle of chain) -> D-Alanine + Two linked disacharide tetrapeptide murein units (uncrosslinked, middle of chain) | extracellular space | 3.4.16.4 | WP_014553886.1 | -
MDDCP5ex: Murein D,D-carboxypeptidase (murein5p3p) (periplasm) | H2O + Two linked disacharide pentapeptide and tripeptide murein units (uncrosslinked, middle of chain) -> D-Alanine + Two linked disacharide tetrapeptide and tripeptide murein units (uncrosslinked, middle of chain) | extracellular space | 3.4.16.4 | WP_014553886.1 | -
UDCPDP: Undecaprenyl-diphosphatase | H2O + Undecaprenyl diphosphate -> H+ + Phosphate + Undecaprenyl phosphate | cytosol | - | WP_014553176.1 | -
UPLA4NT: Undecaprenyl phosphate 4-amino-4-deoxy L-arabinose synthase | Undecaprenyl phosphate + Uridine 5''-diphospho-{beta}-4-deoxy-4-amino-L-arabinose -> Undecaprenyl phosphate-4-amino-4-deoxy-L-arabinose + UDP | cytosol | - | WP_014553571.1 or WP_014553581.1 | -
UDCPDPex: Undecaprenyl-diphosphatase (periplasm) | H2O + Undecaprenyl diphosphate -> H+ + Phosphate + Undecaprenyl phosphate | extracellular space | - | WP_014553176.1 | -
GDPMNP: GDP-mannose phyrophosphatase | GDP-D-mannose + H2O -> GMP + 2 H+ + D-Mannose 1-phosphate | cytosol | 3.6.1.21 | - | -
MAN1PT2: Mannose-1-phosphate guanylyltransferase (GDP) | GDP + H+ + D-Mannose 1-phosphate -> GDP-D-mannose + Phosphate | cytosol | 2.7.7.22 | WP_014552530.1 | -